Organism: Pseudodesulfovibrio cashew. Proteins placed by automatic annotation (unreviewed entries).

Sub-pathway: sulfite from sulfate
Step 2 of 3: adenylyl-sulfate kinase (EC 2.7.1.25). Genes: cysC (GM415_02100, A0A6I6J818)
  adenosine 5'-phosphosulfate + ATP = 3'-phosphoadenylyl sulfate + ADP + H(+) [RHEA:24152]

Pathway: hydrogen sulfide biosynthesis (sulfur metabolism) in Pseudodesulfovibrio cashew.
